AMP biosynthesis via de novo pathway in Thermosynechococcus vestitus BP-1

Class: Purine metabolism. Proteins placed by automatic annotation (unreviewed entries).

Sub-pathway: AMP from IMP
Step 2 of 2: adenylosuccinate lyase (EC 4.3.2.2). Genes: purB (Q8DHW4)
  N(6)-(1,2-dicarboxyethyl)-AMP = fumarate + AMP [RHEA:16853]
  (2S)-2-[5-amino-1-(5-phospho-beta-D-ribosyl)imidazole-4-carboxamido]succinate = 5-amino-1-(5-phospho-beta-D-ribosyl)imidazole-4-carboxamide + fumarate [RHEA:23920]
